A KEGG organism pathway
Organism: Peribacillus frigoritolerans (Prokaryotes > Bacteria > Bacilli > Peribacillus)
The steps and any description are KEGG's general ones. This genome's genes are matched to them by orthology.

[Reaction sequence 1 (genes listed for only part of it)]
1) 3,4-Dihydroxyphenylacetate <=> 2-Hydroxy-5-carboxymethylmuconate semialdehyde. Reaction R03303. No gene is listed for this step.
2) 2-Hydroxy-5-carboxymethylmuconate semialdehyde <=> 5-Carboxymethyl-2-hydroxymuconate. 2-Hydroxy-5-carboxymethylmuconate semialdehyde + NAD+ + H2O <=> 5-Carboxymethyl-2-hydroxymuconate + NADH + H+ (R04418, EC 1.2.1.60). Catalysed by 5-carboxymethyl-2-hydroxymuconic-semialdehyde dehydrogenase: hpaE (L8956_15940).
3) 5-Carboxymethyl-2-hydroxymuconate <=> 5-Carboxy-2-oxohept-3-enedioate (R04379, EC 5.3.3.10). Catalysed by 5-carboxymethyl-2-hydroxymuconate isomerase: L8956_15910.
4) 5-Carboxy-2-oxohept-3-enedioate => 2-Hydroxyhepta-2,4-dienedioate. 5-Carboxy-2-oxohept-3-enedioate <=> 2-Hydroxyhepta-2,4-dienedioate + CO2 (R04380, EC 4.1.1.68). Catalysed by 5-oxopent-3-ene-1,2,5-tricarboxylate decarboxylase / 2-hydroxyhepta-2,4-diene-1,7-dioate isomerase: L8956_15900, L8956_15905.
5) 2-Hydroxyhepta-2,4-dienedioate <=> 2-Oxohept-3-enedioate. 2-Oxohept-3-enedioate <=> 2-Hydroxyhepta-2,4-dienedioate (R04134, EC 5.3.3.-). Catalysed by 5-oxopent-3-ene-1,2,5-tricarboxylate decarboxylase / 2-hydroxyhepta-2,4-diene-1,7-dioate isomerase: L8956_15900, L8956_15905.

[Further reactions]
  L-Tyrosine <=> 3-(4-Hydroxyphenyl)pyruvate. L-Tyrosine + 2-Oxoglutarate <=> 3-(4-Hydroxyphenyl)pyruvate + L-Glutamate (R00734, EC 2.6.1.1, 2.6.1.9). Catalysed by aspartate aminotransferase: L8956_15190, L8956_15955; histidinol-phosphate aminotransferase: hisC (L8956_05740), hisC (L8956_16085).
  L-Tyrosine => 3-(4-Hydroxyphenyl)pyruvate. L-Tyrosine + H2O + Oxygen <=> 3-(4-Hydroxyphenyl)pyruvate + Ammonia + Hydrogen peroxide (R00729, EC 1.4.3.2). Catalysed by L-amino-acid oxidase: L8956_01840, L8956_11895.
  2,5-Dihydroxybenzoate => Maleylpyruvate. 2,5-Dihydroxybenzoate + Oxygen <=> Maleylpyruvate (R02656, EC 1.13.11.4). Catalysed by gentisate 1,2-dioxygenase: L8956_06450.
  4-Hydroxyphenylacetate => 3,4-Dihydroxyphenylacetate. 4-Hydroxyphenylacetate + Oxygen + NADH + H+ <=> 3,4-Dihydroxyphenylacetate + NAD+ + H2O (R02698, EC 1.14.14.9). Catalysed by 4-hydroxyphenylacetate 3-monooxygenase: L8956_05235, hpaB (L8956_15915); anthranilate 3-monooxygenase (FAD) / 4-hydroxyphenylacetate 3-monooxygenase: L8956_11350; FAD reductase [NAD(P)H]: L8956_02840.
  Succinate semialdehyde => Succinate. Succinate semialdehyde + NAD+ + H2O <=> Succinate + NADH + H+ (R00713, EC 1.2.1.16). Catalysed by succinate-semialdehyde dehydrogenase / glutarate-semialdehyde dehydrogenase: L8956_02980, L8956_15405.
  Succinate semialdehyde => Succinate. Succinate semialdehyde + NADP+ + H2O <=> Succinate + NADPH + H+ (R00714, EC 1.2.1.16, 1.2.1.79). Catalysed by succinate-semialdehyde dehydrogenase / glutarate-semialdehyde dehydrogenase: L8956_02980, L8956_15405.
  3-Hydroxyphenylacetate => 3,4-Dihydroxyphenylacetate. 3-Hydroxyphenylacetate + Oxygen + NADH + H+ <=> 3,4-Dihydroxyphenylacetate + NAD+ + H2O (R03299, EC 1.14.14.9). Catalysed by 4-hydroxyphenylacetate 3-monooxygenase: L8956_05235, hpaB; anthranilate 3-monooxygenase (FAD) / 4-hydroxyphenylacetate 3-monooxygenase: L8956_11350; FAD reductase [NAD(P)H]: L8956_02840.
  3,4-Dihydroxyphenylethyleneglycol <=> 3,4-Dihydroxymandelaldehyde. 3,4-Dihydroxyphenylethyleneglycol + NAD+ <=> 3,4-Dihydroxymandelaldehyde + NADH + H+ (R04880, EC 1.1.1.1). Catalysed by S-(hydroxymethyl)glutathione dehydrogenase / alcohol dehydrogenase: L8956_04270; alcohol dehydrogenase, propanol-preferring: adhP (L8956_02520).

[Other genes on the map]
  L8956_06440: fumarylacetoacetate hydrolase family protein

The pathway described above: Tyrosine metabolism - Peribacillus frigoritolerans
KEGG pathway pfri00350
Class: Metabolism > Amino acid metabolism
